16bestgem Fragilariopsis cylindrus: fatty acid beta-oxidation (peroxisome, yeast)
Organism: Fragilariopsis cylindrus
3 reactions and 17 genes.

- a 2,3,4-saturated fatty acid + coenzyme A + ATP -> a 2,3,4-saturated fatty acyl CoA + diphosphate + AMP in the cytosol. 2,3,4-saturated fatty acyl-CoA synthetase, encoded by (FRACYDRAFT_208444) or (FRACYDRAFT_259065) or (FRACYDRAFT_186644 and FRACYDRAFT_173378) or (FRACYDRAFT_229452 and FRACYDRAFT_215629 and FRACYDRAFT_250536) or (FRACYDRAFT_206834) or (FRACYDRAFT_269974).
- a 2,3,4-saturated fatty acyl CoA + dioxygen -> a (2E)-2-enoyl-CoA + hydrogen peroxide in the cytosol. acyl-CoA oxidase (octadecanoyl-CoA), peroxisomal, encoded by (FRACYDRAFT_207546) or (FRACYDRAFT_210789) or (FRACYDRAFT_240395).
- a 2,3,4-saturated 3-oxoacyl-CoA + coenzyme A -> a 2,3,4-saturated fatty acyl CoA + acetyl-CoA in the cytosol. 2-methylacetoacetyl-CoA thiolase [misleading], encoded by (FRACYDRAFT_207731) or (FRACYDRAFT_183437) or (FRACYDRAFT_268162) or (FRACYDRAFT_207546) or (FRACYDRAFT_274265) or (FRACYDRAFT_242051).

Genes: FRACYDRAFT_208444, FRACYDRAFT_259065, FRACYDRAFT_186644, FRACYDRAFT_173378, FRACYDRAFT_229452, FRACYDRAFT_215629, FRACYDRAFT_250536, FRACYDRAFT_206834, FRACYDRAFT_269974, FRACYDRAFT_207731, FRACYDRAFT_183437, FRACYDRAFT_268162, FRACYDRAFT_207546, FRACYDRAFT_274265, FRACYDRAFT_242051, FRACYDRAFT_210789, FRACYDRAFT_240395